Pathway: Non-homologous end-joining - Sarcophilus harrisii (Tasmanian devil)
KEGG pathway shr03450
Organism: Sarcophilus harrisii (Tasmanian devil) (Eukaryotes > Animals > Mammals > other Metatheria)
Derived from the reference map by orthology, which does not show that the pathway is active here.
Class: Genetic Information Processing > Replication and repair

Nonhomologous end joining (NHEJ) eliminates DNA double-strand breaks (DSBs) by direct ligation. NHEJ involves binding of the KU heterodimer to double-stranded DNA ends, recruitment of DNA-PKcs (MRX complex in yeast), processing of ends, and recruitment of the DNA ligase IV (LIG4)-XRCC4 complex, which brings about ligation. A recent study shows that bacteria accomplish NHEJ using just two proteins (Ku and DNA ligase), whereas eukaryotes require many factors. NHEJ repairs DSBs at all stages of the cell cycle, bringing about the ligation of two DNA DSBs without the need for sequence homology, and so is error-prone.

Genes
* XRCC6 (100923800): X-ray repair cross-complementing protein 6 [K10884]
* XRCC5 (100926220): X-ray repair cross-complementing protein 5 isoform X1 [K10885]
* DCLRE1C (100934017): protein artemis isoform X1 [K10887; EC 3.1.-.-]
* PRKDC (100915132): DNA-dependent protein kinase catalytic subunit isoform X1 [K06642; EC 2.7.11.1]
* POLL (100929690): DNA polymerase lambda [K03512; EC 2.7.7.7, 4.2.99.-]
* POLM (100920517): DNA-directed DNA/RNA polymerase mu [K03513; EC 2.7.7.7]
* DNTT (100932555): DNA nucleotidylexotransferase isoform X1 [K00977; EC 2.7.7.31]
* LIG4 (100926132): DNA ligase 4 [K10777; EC 6.5.1.1]
* XRCC4 (100914879): DNA repair protein XRCC4 isoform X1 [K10886]
* NHEJ1 (100916985): non-homologous end-joining factor 1 isoform X1 [K10980]
* RAD50 (100934305): DNA repair protein RAD50 [K10866; EC 3.6.-.-]
* MRE11 (100922808): double-strand break repair protein MRE11 [K10865]
* FEN1 (100921900): flap endonuclease 1 [K04799; EC 3.1.-.-]
